A KEGG organism pathway
Organism: Chitinimonas koreensis (Prokaryotes > Bacteria > Betaproteobacteria > Chitinimonas)
The steps and any description are KEGG's general ones. This genome's genes are matched to them by orthology.

[Genes]
  mutS (H9L41_11340): DNA mismatch repair protein MutS [K03555]
  mutL (H9L41_18900): DNA mismatch repair endonuclease MutL [K03572]
  H9L41_00235: UvrD-helicase domain-containing protein [K03657; EC 5.6.2.4]
  sbcB (H9L41_20385): exodeoxyribonuclease I [K01141; EC 3.1.11.1]
  H9L41_18820: exodeoxyribonuclease VII large subunit [K03601; EC 3.1.11.6]
  H9L41_03960: exodeoxyribonuclease VII small subunit [K03602; EC 3.1.11.6]
  ssb (H9L41_16625): single-stranded DNA-binding protein [K03111]
  H9L41_19670: single-stranded DNA-binding protein [K03111]
  H9L41_23925: single-stranded DNA-binding protein [K03111]
  H9L41_00010: DNA polymerase III subunit beta [K02338; EC 2.7.7.7]
  dnaX (H9L41_18390): DNA polymerase III subunit gamma/tau [K02343; EC 2.7.7.7]
  H9L41_00220: DNA polymerase III subunit delta [K02340; EC 2.7.7.7]
  holB (H9L41_05285): DNA polymerase III subunit delta' [K02341; EC 2.7.7.7]
  H9L41_12005: ethanolamine utilization protein [K02342; EC 2.7.7.7]
  dnaQ (H9L41_19010): DNA polymerase III subunit epsilon [K02342; EC 2.7.7.7]
  H9L41_13245: DNA adenine methylase [K06223; EC 2.1.1.72]

The pathway described above: Mismatch repair - Chitinimonas koreensis
KEGG pathway cks03430
Class: Genetic Information Processing > Replication and repair
